Pyridoxal phosphate biosynthesis in Halalkalibacter krulwichiae AM31D

Genome GCF_002109385.1 (Bacilli); 4 of 8 orthologous groups present.

- PdxB, 4-phosphoerythronate dehydrogenase (COG1052; EC 1.1.1.290): BkAM31D_RS01530 (WP_066158596.1, 325 aa), BkAM31D_RS03210 (WP_066157722.1, 318 aa), BkAM31D_RS11775 (WP_157076729.1, 323 aa)
  4-phospho-D-erythronate + NAD(+) = (R)-3-hydroxy-2-oxo-4-phosphooxybutanoate + NADH + H(+)
- dxs, Deoxyxylulose-5-phosphate synthase (COG1154; EC 2.2.1.7): BkAM31D_RS15460 (WP_066159123.1, 629 aa)
  D-glyceraldehyde 3-phosphate + pyruvate + H(+) = 1-deoxy-D-xylulose 5-phosphate + CO2
- SNZ1, Pyridoxal 5'-phosphate synthase subunit PdxS (COG0214; EC 4.3.3.6): BkAM31D_RS00075 (WP_034634174.1, 294 aa), BkAM31D_RS17830 (WP_066156232.1, 294 aa)
  aldehydo-D-ribose 5-phosphate + D-glyceraldehyde 3-phosphate + L-glutamine = pyridoxal 5'-phosphate + L-glutamate + phosphate + 3 H2O + H(+)
- SNZ2, Pyridoxal 5'-phosphate synthase subunit PdxT (glutamine amidotransferase) (COG0311; EC 4.3.3.6): BkAM31D_RS00080 (WP_066161051.1, 196 aa)
  aldehydo-D-ribose 5-phosphate + D-glyceraldehyde 3-phosphate + L-glutamine = pyridoxal 5'-phosphate + L-glutamate + phosphate + 3 H2O + H(+)
Not found in this genome: pdxA (COG1995), pdxJ (COG0854), pdxK (COG2240), pdxH (COG0259)
